A KEGG organism pathway
Organism: Macrosteles quadrilineatus (aster leafhopper) (Eukaryotes > Animals > Insects > other Insecta)
Derived from the reference map by orthology, which does not show that the pathway is active here.

[Reaction sequence 1]
Step 1: Starch => D-Glucose 1-phosphate. Starch + Orthophosphate <=> Amylose + D-Glucose 1-phosphate (R02111, EC 2.4.1.1). Catalysed by glycogen phosphorylase: 128985579; glycogen debranching enzyme: 128997040.
Step 2: D-Glucose 1-phosphate <=> D-Glucose 6-phosphate (R08639, EC 5.4.2.2). Catalysed by phosphoglucomutase: 128993784, 128993850.

[Reaction sequence 2 (genes listed for only part of it)]
Step 1: D-Glucose 1-phosphate => UDP-glucose. UTP + D-Glucose 1-phosphate <=> Diphosphate + UDP-glucose (R00289, EC 2.7.7.9). Catalysed by UTP--glucose-1-phosphate uridylyltransferase: UGP (128992355).
Step 2: UDP-glucose => Amylose. UDP-glucose + Amylose <=> UDP + Amylose (R00292, EC 2.4.1.11). Catalysed by glycogen synthase: 128984495, 128997821.
Step 3: From the substrate of step 1: D-Glucose 1-phosphate => ADP-glucose. Reaction R00948. No gene is listed for this step.
Step 4: ADP-glucose => Amylose. Reaction R02421. No gene is listed for this step.
Step 5: Amylose <=> Starch (R02110, EC 2.4.1.18). Catalysed by 1,4-alpha-glucan branching enzyme: AGBE (128998067).

[Further reactions]
  D-Glucose => D-Glucose 6-phosphate. ATP + D-Glucose <=> ADP + D-Glucose 6-phosphate (R00299, EC 2.7.1.1). Catalysed by hexokinase: 128986421, 128986504, Hex-A (128987595), 128987656, 128987688.
  D-Glucose 6-phosphate => D-Glucose. D-Glucose 6-phosphate + H2O <=> D-Glucose + Orthophosphate (R00303, EC 3.1.3.9). Catalysed by glucose-6-phosphatase: G6P (128998326).
  alpha,alpha-Trehalose => D-Glucose. alpha,alpha-Trehalose + H2O <=> 2 D-Glucose (R00010, EC 3.2.1.28). Catalysed by alpha,alpha-trehalase: 128998235, 128999376, 128999902.
  D-Glucose 6-phosphate <=> D-Fructose 6-phosphate (R00771, EC 5.3.1.9). Catalysed by glucose-6-phosphate isomerase: 128996044, 129004726.
  UDP-glucose + D-Glucose 6-phosphate => alpha,alpha'-Trehalose 6-phosphate. UDP-glucose + alpha-D-Glucose 6-phosphate <=> UDP + alpha,alpha'-Trehalose 6-phosphate (R02737, EC 2.4.1.15). Catalysed by trehalose 6-phosphate synthase/phosphatase: Tps1 (128988028), 128988709, 128988774.
  alpha,alpha'-Trehalose 6-phosphate => alpha,alpha-Trehalose. alpha,alpha'-Trehalose 6-phosphate + H2O <=> alpha,alpha-Trehalose + Orthophosphate (R02778, EC 3.1.3.12). Catalysed by trehalose 6-phosphate synthase/phosphatase: Tps1, 128988709, 128988774.
  Cellulose => Cellodextrin. Cellulose + H2O <=> Cellulose + Cellodextrin (R11307, EC 3.2.1.4). Catalysed by endoglucanase: 128988054, 129005769.
  Cellodextrin <=> Cellobiose (R11308, EC 3.2.1.4). Catalysed by endoglucanase: 128988054, 129005769.
  Starch <=> Dextrin + Maltose (R02112, EC 3.2.1.1). Catalysed by alpha-amylase: 128982438, 128982998, 128999747, 129001560, 129002415, 129002416, 129002417, 129003113, 129003449, 129003450, 129003560, 129003561, 129003563, 129004265.
  Maltose => D-Glucose. Maltose + H2O <=> 2 D-Glucose (R00028, EC 3.2.1.20). Catalysed by alpha-glucosidase: 128990271, 128991587, 128991764; lysosomal alpha-glucosidase: 129002300, 129004041, 129004072.
  Maltodextrin => Maltose. Maltodextrin + H2O <=> Maltose (R11262, EC 3.2.1.1). Catalysed by alpha-amylase: 128982438, 128982998, 128999747, 129001560, 129002415, 129002416, 129002417, 129003113, 129003449, 129003450, 129003560, 129003561, 129003563, 129004265.
  Sucrose => D-Glucose + D-Fructose. Sucrose + H2O <=> D-Fructose + D-Glucose (R00801, EC 3.2.1.20). Catalysed by alpha-glucosidase: 128990271, 128991587, 128991764; lysosomal alpha-glucosidase: 129002300, 129004041, 129004072.
  D-Fructose => D-Fructose 6-phosphate. ATP + D-Fructose <=> ADP + D-Fructose 6-phosphate (R00760, EC 2.7.1.1). Catalysed by hexokinase: 128986421, 128986504, Hex-A, 128987656, 128987688.

[Other genes on the map]
  128985668: phosphopentomutase-like isoform X1 [K15779; EC 5.4.2.2, 5.4.2.7]
  128986109: phosphopentomutase-like isoform X1 [K15779; EC 5.4.2.2, 5.4.2.7]

The pathway described above: Starch and sucrose metabolism - Macrosteles quadrilineatus (aster leafhopper)
KEGG pathway mqu00500
Class: Metabolism > Carbohydrate metabolism

[Modules complete in this genome]
  Glycogen degradation, glycogen => glucose-6P (M00855)
